Organism: Cardamine hirsuta
Source: MapMan bin assignment (PLAZA 5.0)

Subgroup 1 (3):
CARHR036250, CARHR093200, CARHR276100

Subgroup 2 (2):
CARHR085060 CARHR208760

Subgroup 3 (2):
CARHR083020, CARHR083030

Subgroup 4 (8):
CARHR203450, CARHR111020, CARHR241100, CARHR099280, CARHR109850, CARHR220560, CARHR003260, CARHR030120

Subgroup 5 (20):
CARHR016910 CARHR041220 CARHR044000 CARHR072920 CARHR087210 CARHR089410 CARHR096700 CARHR101610 CARHR118780 CARHR128750 CARHR130640 CARHR140050 CARHR148960 CARHR149890 CARHR162760 CARHR173570 CARHR209660 CARHR262070 CARHR269280 CARHR271950

MapMan bin: Protein modification > phosphorylation > AGC protein kinase superfamily
Identifier: 18.4.6
Parent bin: Protein modification > phosphorylation
Child terms with annotated genes: Protein modification > phosphorylation > AGC protein kinase superfamily > protein kinase (MAST) (3); Protein modification > phosphorylation > AGC protein kinase superfamily > protein kinase (PDK) (2); Protein modification > phosphorylation > AGC protein kinase superfamily > protein kinase (AGC-VI/PKA) (2); Protein modification > phosphorylation > AGC protein kinase superfamily > protein kinase (AGC-VII/NDR) (8); Protein modification > phosphorylation > AGC protein kinase superfamily > protein kinase (AGC-VIII) (20)
